Cell cycle organisation > mitosis and meiosis > meiotic recombination > meiotic crossover > class I interference-sensitive crossover pathway > MSH4-MSH5 Holliday junction stabilizing heterodimer > component MSH5
Panicum hallii, MapMan bin assignment (PLAZA 5.0)

Identifier: 13.3.5.5.1.2.2
Parent bin: Cell cycle organisation > mitosis and meiosis > meiotic recombination > meiotic crossover > class I interference-sensitive crossover pathway > MSH4-MSH5 Holliday junction stabilizing heterodimer

Genes assigned to this bin (1):
- Pahal.3G226700
